# RNA biosynthesis > transcriptional regulation > transcription factor (TIFY)

Organism: Sequoiadendron giganteum
Source: MapMan bin assignment (PLAZA 5.0)

Genes assigned to this bin (19):
SEGI_02697, SEGI_05082, SEGI_07840, SEGI_09469, SEGI_13039, SEGI_14779, SEGI_18535, SEGI_19168, SEGI_20867, SEGI_23736, SEGI_26161, SEGI_27968, SEGI_28730, SEGI_30270, SEGI_30870, SEGI_34216, SEGI_36562, SEGI_39984, SEGI_41449

Identifier: 15.5.43
Parent bin: RNA biosynthesis > transcriptional regulation
